# Viral life cycle - HIV-1 - Galbibacter sp. BG1
KEGG pathway gaa03250
Organism: Galbibacter sp. BG1 (Prokaryotes > Bacteria > Bacteroidota > Galbibacter)
The steps and any description are KEGG's general ones. This genome's genes are matched to them by orthology.
Only part of this genome's gene assignments is listed here.
Class: Genetic Information Processing > Information processing in viruses

Genes:
  HX109_11195: peptidylprolyl isomerase [K03767; EC 5.2.1.8]
  HX109_15760: peptidylprolyl isomerase [K03767; EC 5.2.1.8]
